EMBL GEMs Burkholderia pseudomallei K96243: Threonine and Lysine Metabolism
Organism: Burkholderia pseudomallei K96243
13 reactions and 22 genes.
The model file names no subsystems; reactions are grouped by the subsystem or pathway that their identifiers have in BiGG, VMH, KEGG or MetaCyc, so a group may be only a fragment of its pathway.

1. Aspartate-semialdehyde dehydrogenase (ASAD), EC 1.2.1.11
   L-Aspartate 4-semialdehyde + NADP+ + Phosphate <-> 4-Phospho-L-aspartate + H+ + NADPH  (cytosol)
   Genes: YP_111709.1

2. Aspartate kinase (ASPK), EC 2.7.2.4
   L-Aspartate + ATP <-> 4-Phospho-L-aspartate + ADP  (cytosol)
   Genes: YP_108834.1

3. L-allo-threonine dehydrogenase (ATHRDHr), EC 1.1.1.381
   L-Allo-threonine + NADP+ <-> L-2-Amino-3-oxobutanoate + H+ + NADPH  (cytosol)
   Genes: YP_109355.1 or YP_109386.1

4. Dihydrodipicolinate synthase (DHDPS)
   L-Aspartate 4-semialdehyde + Pyruvate -> 2,3-Dihydrodipicolinate + H+ + 2 H2O  (cytosol)
   Genes: YP_106973.1 or YP_107564.1 or YP_108854.1 or YP_110351.1

5. Dihydrodipicolinate reductase (NADPH) (DHDPRy), EC 1.3.1.26
   2,3-Dihydrodipicolinate + H+ + NADPH -> NADP+ + 2,3,4,5-Tetrahydrodipicolinate  (cytosol)
   Genes: YP_109535.1

6. Tetrahydrodipicolinate succinylase (THDPS), EC 2.3.1.117
   H2O + Succinyl-CoA + 2,3,4,5-Tetrahydrodipicolinate -> CoA + N-Succinyl-2-L-amino-6-oxoheptanedioate  (cytosol)
   Genes: YP_108764.1 or YP_109924.1

7. Succinyldiaminopimelate transaminase (SDPTA), EC 2.6.1.17
   2-Oxoglutarate + N-Succinyl-LL-2,6-diaminoheptanedioate <-> L-Glutamate + N-Succinyl-2-L-amino-6-oxoheptanedioate  (cytosol)
   Genes: YP_107945.1 or YP_108763.1 or YP_108982.1

8. Homoserine kinase (HSK), EC 2.7.1.39
   ATP + L-Homoserine -> ADP + H+ + O-Phospho-L-homoserine  (cytosol)
   Genes: YP_111783.1

9. Threonine synthase (THRS), EC 4.2.3.1
   H2O + O-Phospho-L-homoserine -> Phosphate + L-Threonine  (cytosol)
   Genes: YP_108098.1

10. Succinyl-diaminopimelate desuccinylase (SDPDS), EC 3.5.1.18
   H2O + N-Succinyl-LL-2,6-diaminoheptanedioate -> LL-2,6-Diaminoheptanedioate + Succinate  (cytosol)
   Genes: YP_108766.1

11. Diaminopimelate epimerase (DAPE), EC 5.1.1.7
   LL-2,6-Diaminoheptanedioate <-> Meso-2,6-Diaminoheptanedioate  (cytosol)
   Genes: YP_106838.1

12. Diaminopimelate decarboxylase (DAPDC), EC 4.1.1.20
   Meso-2,6-Diaminoheptanedioate + H+ -> CO2 + L-Lysine  (cytosol)
   Genes: YP_107111.1 or YP_109770.1 or YP_110323.1

13. Lysine decarboxylase (LYSDC), EC 4.1.1.18
   H+ + L-Lysine -> 1,5-Diaminopentane + CO2  (cytosol)
   Genes: YP_107631.1

Genes: YP_111709.1, YP_108834.1, YP_109355.1, YP_109386.1, YP_107111.1, YP_109770.1, YP_110323.1, YP_106838.1, YP_109535.1, YP_106973.1, YP_107564.1, YP_108854.1, YP_110351.1, YP_111783.1, YP_107631.1, YP_108766.1, YP_107945.1, YP_108763.1, YP_108982.1, YP_108764.1, YP_109924.1, YP_108098.1